Organism: Triticum aestivum
Source: MapMan bin assignment (PLAZA 5.0)

Genes assigned to this bin (4):
LOC123061884 LOC123070579 LOC123078982 TraesCS1B03G0249300

MapMan bin: RNA biosynthesis > RNA polymerase III-dependent transcription > TFIIIe transcription factor complex > component RPC82
Identifier: 15.4.5.1
Parent bin: RNA biosynthesis > RNA polymerase III-dependent transcription > TFIIIe transcription factor complex
